Organism: Ceratophyllum demersum
Source: MapMan bin assignment (PLAZA 5.0)

Genes assigned to this bin (3):
- CDE12G0047
- CDE12G0397
- CDE12G0573

MapMan bin: RNA processing > RNA modification > tRNA methylation > tRNA guanosine-methyltransferase (TRM3)
Identifier: 16.5.7.8
Parent bin: RNA processing > RNA modification > tRNA methylation
